A KEGG organism pathway
Organism: Ceratina calcarata (carpenter bee) (Eukaryotes > Animals > Insects > Hymenoptera)
Genes are placed on KEGG's reference pathway by orthology. The organism may not use every step.

[Genes]
Sec61alpha (108622582): protein transport protein Sec61 subunit alpha [K10956]
Sec61beta (108625267): protein transport protein Sec61 subunit beta [K09481]
108626698: protein transport protein Sec61 subunit gamma [K07342]
108628528: translocation protein SEC62-like [K12275]
Trp1 (108632056): translocation protein SEC62-like isoform X1 [K12275]
Sec63 (108632448): translocation protein SEC63 homolog isoform X1 [K09540]
113464713: dolichyl-diphosphooligosaccharide--protein glycosyltransferase subunit 1 [K12666]
OstDelta (108622376): dolichyl-diphosphooligosaccharide--protein glycosyltransferase subunit 2 [K12667]
Dad1 (108629858): dolichyl-diphosphooligosaccharide--protein glycosyltransferase subunit DAD1 [K12668]
Ost48 (108624946): dolichyl-diphosphooligosaccharide--protein glycosyltransferase 48 kDa subunit [K12670]
108626734: dolichyl-diphosphooligosaccharide--protein glycosyltransferase subunit 4 [K00730]
Stt3A (108624314): dolichyl-diphosphooligosaccharide--protein glycosyltransferase subunit STT3A [K07151; EC 2.4.99.18]
Stt3B (108632023): dolichyl-diphosphooligosaccharide--protein glycosyltransferase subunit STT3B isoform X1 [K07151; EC 2.4.99.18]
Ostgamma (108622236): tumor suppressor candidate 3 [K19478]
108630244: oligosaccharyltransferase complex subunit ostc-B [K26501]
kud (108625694): transmembrane protein 258 [K26502]
108630239: protein KRTCAP2 homolog isoform X1 [K28202]
GCS1 (108631859): mannosyl-oligosaccharide glucosidase GCS1 isoform X1 [K01228; EC 3.2.1.106]
108627057: kinectin isoform X1 [K14000]
Sil1 (108625483): nucleotide exchange factor SIL1 isoform X1 [K14001]
Grp170 (108622901): hypoxia up-regulated protein 1 isoform X1 [K09486]
Hsc70-3 (108625330): endoplasmic reticulum chaperone BiP [K09490; EC 5.6.1.10]
shv (108624507): dnaJ homolog shv [K09517]
108624951: dnaJ homolog subfamily [K09521]

The pathway described above: Protein processing in endoplasmic reticulum - Ceratina calcarata (carpenter bee)
KEGG pathway ccal04141
Class: Genetic Information Processing > Folding, sorting and degradation
